Polypeptide chain elongation in Actinomadura darangshiensis

Class: Protein biosynthesis. Proteins placed by automatic annotation (unreviewed entries).

Other members. Genes: efp (E1293_21690, A0A4R5B5Y5)
